Valine, leucine and isoleucine degradation - Erysipelothrix larvae
KEGG pathway erl00280
Organism: Erysipelothrix larvae (Prokaryotes > Bacteria > other Bacillota > Erysipelothrix)
Projected from a reference pathway through KEGG orthologs, so not all of it need apply to this organism.
Class: Metabolism > Amino acid metabolism

Reactions:
* Enzyme N6-(dihydrolipoyl)lysine => Enzyme N6-(lipoyl)lysine. Enzyme N6-(dihydrolipoyl)lysine + NAD+ <=> Enzyme N6-(lipoyl)lysine + NADH + H+ (R07618, EC 1.8.1.4). Catalysed by dihydrolipoyl dehydrogenase: AOC36_03650, AOC36_03900.
* Acetyl-CoA <=> Acetoacetyl-CoA. 2 Acetyl-CoA <=> CoA + Acetoacetyl-CoA (R00238, EC 2.3.1.9). Catalysed by acetyl-CoA C-acetyltransferase: AOC36_02430.
* Acetyl-CoA + Acetoacetyl-CoA => (S)-3-Hydroxy-3-methylglutaryl-CoA. (S)-3-Hydroxy-3-methylglutaryl-CoA + CoA <=> Acetyl-CoA + H2O + Acetoacetyl-CoA (R01978, EC 2.3.3.10). Catalysed by hydroxymethylglutaryl-CoA synthase: AOC36_11280.
* (S)-3-Hydroxyisobutyrate <=> (S)-Methylmalonate semialdehyde. (S)-3-Hydroxyisobutyrate + NAD+ <=> (S)-Methylmalonate semialdehyde + NADH + H+ (R05066, EC 1.1.1.31). Catalysed by 3-hydroxyisobutyrate dehydrogenase: AOC36_05950.
